Lipid IV(A) biosynthesis in Pontivivens nitratireducens

Class: Glycolipid biosynthesis. Proteins placed by automatic annotation (unreviewed entries).

Sub-pathway: lipid IV(A) from (3R)-3-hydroxytetradecanoyl-[acyl-carrier-protein] and UDP-N-acetyl-alpha-D-glucosamine
Step 1 of 6: acyl-[acyl-carrier-protein]--UDP-N-acetylglucosamine O-acyltransferase (EC 2.3.1.129). Genes: lpxA (G8E03_10870, A0A6G7VMF8)
  a (3R)-hydroxyacyl-[ACP] + UDP-N-acetyl-alpha-D-glucosamine = a UDP-3-O-[(3R)-3-hydroxyacyl]-N-acetyl-alpha-D-glucosamine + holo-[ACP] [RHEA:67812]
Step 2 of 6: UDP-3-O-acyl-N-acetylglucosamine deacetylase (EC 3.5.1.108). Genes: lpxC (G8E03_06385, A0A6G7VKQ3)
  a UDP-3-O-[(3R)-3-hydroxyacyl]-N-acetyl-alpha-D-glucosamine + H2O = a UDP-3-O-[(3R)-3-hydroxyacyl]-alpha-D-glucosamine + acetate [RHEA:67816]
Step 6 of 6: tetraacyldisaccharide 4'-kinase (EC 2.7.1.130). Genes: lpxK (G8E03_00470, A0A6G7VH68)
  a lipid A disaccharide + ATP = a lipid IVA + ADP + H(+) [RHEA:67840]
